Sulfoquinovose metabolism - Solanum verrucosum
KEGG pathway sver00566
Organism: Solanum verrucosum (Eukaryotes > Plants > Eudicots > Nightshade family)
Genes are placed on KEGG's reference pathway by orthology. The organism may not use every step.
Only part of this genome's gene assignments is listed here.

Sulfoquinovosyldiacylglycerol (SQDG) biosynthesis, glucose-1P => SQDG (module M01048, partly present):
Step 1: D-Glucose 1-phosphate => UDP-glucose. UTP + D-Glucose 1-phosphate <=> Diphosphate + UDP-glucose (R00289, EC 2.7.7.9). Catalysed by UTP---glucose-1-phosphate uridylyltransferase: 125819244.
Step 2: UDP-glucose => UDP-6-sulfoquinovose. UDP-glucose + Sulfite <=> UDP-6-sulfoquinovose + H2O (R05775, EC 3.13.1.1). Catalysed by UDP-sulfoquinovose synthase: 125838830.
Step 3: UDP-6-sulfoquinovose + 1,2-Diacyl-sn-glycerol => Sulfoquinovosyldiacylglycerol. Reaction R06867.

Further reactions:
* (2R)-3-Sulfolactate <=> 3-Sulfopyruvate. (2R)-3-Sulfolactate + NAD+ <=> 3-Sulfopyruvate + NADH + H+ (R07136, EC 1.1.1.37). Catalysed by malate dehydrogenase: 125825631.
